Glycine, serine, alanine, and threonine metabolism in Lactobacillus versmoldensis DSM 14857 KCTC 3814
Subsystem of AGORA2 Lactobacillus versmoldensis DSM 14857 KCTC 3814, a genome-scale metabolic model of Lactobacillus versmoldensis DSM 14857 KCTC 3814, version 2.01. It holds 12 reactions and 13 genes.
Reactions are grouped by the subsystem they have in other AGORA2 strains.

1. aspartate kinase, irreversible (ASPKi)
   L-aspartate + ATP -> 4-Phospho-L-aspartate + ADP  (cytoplasm)
   Genes: FC27_RS01830 or FC27_RS07110

2. aspartate-semialdehyde dehydrogenase (ASAD), EC 1.2.1.11
   L-Aspartate 4-semialdehyde + Nicotinamide adenine dinucleotide phosphate + hydrogenphosphate <-> 4-Phospho-L-aspartate + proton + Nicotinamide adenine dinucleotide phosphate - reduced  (cytoplasm)
   Genes: FC27_RS07065
   MetaNetX MNXR832

3. Glycine Hydroxymethyltransferase, Reversible (GHMT2r), EC 2.1.2.1
   L-serine + 5,6,7,8-Tetrahydrofolate <-> Glycine + Water + 5,10-Methylenetetrahydrofolate  (cytoplasm)
   Genes: FC27_RS01595
   Rhea 15484; KEGG R00945; MetaNetX MNXR100142

4. glycerate dehydrogenase (GLYD), EC 1.1.1.29
   proton + 3-hydroxypyruvate + Nicotinamide adenine dinucleotide - reduced <-> D-glycerate + Nicotinamide adenine dinucleotide  (cytoplasm)
   Genes: FC27_RS10205
   MetaNetX MNXR2769

5. Glycerate dehydrogenase (NADP) (GLYDy), EC 1.1.1.79, 1.1.1.81
   proton + 3-hydroxypyruvate + Nicotinamide adenine dinucleotide phosphate - reduced <-> D-glycerate + Nicotinamide adenine dinucleotide phosphate  (cytoplasm)
   Genes: FC27_RS10205
   MetaNetX MNXR3016

6. homoserine dehydrogenase (NADH) (HSDx), EC 1.1.1.3
   L-homoserine + Nicotinamide adenine dinucleotide <-> L-Aspartate 4-semialdehyde + proton + Nicotinamide adenine dinucleotide - reduced  (cytoplasm)
   Genes: FC27_RS01835
   MetaNetX MNXR3044

7. homoserine dehydrogenase (NADPH) (HSDy), EC 1.1.1.3
   L-homoserine + Nicotinamide adenine dinucleotide phosphate <-> L-Aspartate 4-semialdehyde + proton + Nicotinamide adenine dinucleotide phosphate - reduced  (cytoplasm)
   Genes: FC27_RS01835
   MetaNetX MNXR3045

8. homoserine kinase (HSK), EC 2.7.1.39
   ATP + L-homoserine -> ADP + proton + O-phosphonato-L-homoserine(2-)  (cytoplasm)
   Genes: FC27_RS01845
   Rhea 13988; KEGG R01771; MetaNetX MNXR100737

9. Threonine Synthase (THRS), EC 4.2.3.1
   Water + O-phosphonato-L-homoserine(2-) -> hydrogenphosphate + L-threonine  (cytoplasm)
   Genes: FC27_RS01840
   KEGG R01466; MetaNetX MNXR104846

10. L-Threonine Deaminase (THRD_L), EC 4.3.1.19
   L-threonine -> 2-Oxobutanoate + Ammonium  (cytoplasm)
   Genes: FC27_RS04735
   KEGG R00996; MetaNetX MNXR104714

11. 3-Phospho-D-glycerateNAD+ 2-oxidoreductase (PGCDr), EC 1.1.1.95
   3-Phospho-D-glycerate + Nicotinamide adenine dinucleotide <-> 3-phosphonatooxypyruvate(3-) + proton + Nicotinamide adenine dinucleotide - reduced  (cytoplasm)
   Genes: FC27_RS05650 or FC27_RS01105 or FC27_RS05610
   MetaNetX MNXR4184

12. Phosphoserine Transaminase (PSERT), EC 2.6.1.52
   3-phosphonatooxypyruvate(3-) + L-glutamate -> 2-Oxoglutarate + O-Phospho-L-serine  (cytoplasm)
   Genes: FC27_RS05615
   Rhea 14332; KEGG R04173; MetaNetX MNXR103225

Genes: FC27_RS07065, FC27_RS01830, FC27_RS07110, FC27_RS01595, FC27_RS10205, FC27_RS01835, FC27_RS01845, FC27_RS05650, FC27_RS01105, FC27_RS05610, FC27_RS05615, FC27_RS04735, FC27_RS01840